Pathway: Histidine metabolism - Crassaminicella profunda
KEGG pathway cprf00340
Organism: Crassaminicella profunda (Prokaryotes > Bacteria > Clostridia > Crassaminicella)
The steps and any description are KEGG's general ones. This genome's genes are matched to them by orthology.
Class: Metabolism > Amino acid metabolism

Histidine degradation, histidine => N-formiminoglutamate => glutamate (module M00045, complete in this genome):
1. L-Histidine => Urocanate. L-Histidine <=> Urocanate + Ammonia (R01168, EC 4.3.1.3). Catalysed by histidine ammonia-lyase: hutH (K7H06_14460), hutH (K7H06_17200).
2. Urocanate => 4-Imidazolone-5-propanoate. 4-Imidazolone-5-propanoate <=> Urocanate + H2O (R02914, EC 4.2.1.49). Catalysed by urocanate hydratase: K7H06_14435, K7H06_17220, K7H06_17235.
3. 4-Imidazolone-5-propanoate => N-Formimino-L-glutamate. 4-Imidazolone-5-propanoate + H2O <=> N-Formimino-L-glutamate (R02288, EC 3.5.2.7). Catalysed by imidazolonepropionase: hutI (K7H06_14425), hutI (K7H06_17215).
4. N-Formimino-L-glutamate => N-Formyl-L-glutamate. Reaction R02286. No gene is listed for this step.
5. N-Formyl-L-glutamate => L-Glutamate. Reaction R00525. No gene is listed for this step.
- Alternative to steps 4-5: N-Formimino-L-glutamate => L-Glutamate. N-Formimino-L-glutamate + H2O <=> L-Glutamate + Formamide (R02285, EC 3.5.3.8). Catalysed by formiminoglutamase: hutG (K7H06_09925). Alternatively: 5-Formiminotetrahydrofolate + L-Glutamate <=> Tetrahydrofolate + N-Formimino-L-glutamate (R02287, EC 2.1.2.5). Catalysed by glutamate formiminotransferase / 5-formyltetrahydrofolate cyclo-ligase: ftcD (K7H06_14430), ftcD (K7H06_17205).

Histidine biosynthesis, PRPP => histidine (module M00026, partly present):
1. 5-Phospho-alpha-D-ribose 1-diphosphate <=> 1-(5-Phospho-D-ribosyl)-ATP. 1-(5-Phospho-D-ribosyl)-ATP + Diphosphate <=> ATP + 5-Phospho-alpha-D-ribose 1-diphosphate (R01071, EC 2.4.2.17). Catalysed by ATP phosphoribosyltransferase: hisG (K7H06_10100); ATP phosphoribosyltransferase regulatory subunit: hisZ (K7H06_10105).
2. 1-(5-Phospho-D-ribosyl)-ATP => Phosphoribosyl-AMP. 1-(5-Phospho-D-ribosyl)-ATP + H2O <=> Phosphoribosyl-AMP + Diphosphate (R04035, EC 3.6.1.31). Catalysed by phosphoribosyl-AMP cyclohydrolase / phosphoribosyl-ATP pyrophosphohydrolase: hisIE (K7H06_10070).
3. Phosphoribosyl-AMP => 5-(5-Phospho-D-ribosylaminoformimino)-1-(5-phosphoribosyl)-imidazole-4-carboxamide. Phosphoribosyl-AMP + H2O <=> 5-(5-Phospho-D-ribosylaminoformimino)-1-(5-phosphoribosyl)-imidazole-4-carboxamide (R04037, EC 3.5.4.19). Catalysed by phosphoribosyl-AMP cyclohydrolase / phosphoribosyl-ATP pyrophosphohydrolase: hisIE.
4. 5-(5-Phospho-D-ribosylaminoformimino)-1-(5-phosphoribosyl)-imidazole-4-carboxamide <=> N-(5'-Phospho-D-1'-ribulosylformimino)-5-amino-1-(5''-phospho-D-ribosyl)-4-imidazolecarboxamide (R04640, EC 5.3.1.16). Catalysed by phosphoribosylformimino-5-aminoimidazole carboxamide ribotide isomerase: hisA (K7H06_10080).
5. N-(5'-Phospho-D-1'-ribulosylformimino)-5-amino-1-(5''-phospho-D-ribosyl)-4-imidazolecarboxamide => D-erythro-1-(Imidazol-4-yl)glycerol 3-phosphate. N-(5'-Phospho-D-1'-ribulosylformimino)-5-amino-1-(5''-phospho-D-ribosyl)-4-imidazolecarboxamide + L-Glutamine <=> D-erythro-1-(Imidazol-4-yl)glycerol 3-phosphate + 1-(5'-Phosphoribosyl)-5-amino-4-imidazolecarboxamide + L-Glutamate (R04558, EC 4.3.2.10). Catalysed by imidazole glycerol-phosphate synthase subunit HisF: hisF (K7H06_10075); imidazole glycerol-phosphate synthase subunit HisH: hisH (K7H06_10085).
6. D-erythro-1-(Imidazol-4-yl)glycerol 3-phosphate => 3-(Imidazol-4-yl)-2-oxopropyl phosphate. D-erythro-1-(Imidazol-4-yl)glycerol 3-phosphate <=> 3-(Imidazol-4-yl)-2-oxopropyl phosphate + H2O (R03457, EC 4.2.1.19). Catalysed by imidazoleglycerol-phosphate dehydratase: hisB (K7H06_10090).
7. 3-(Imidazol-4-yl)-2-oxopropyl phosphate <=> L-Histidinol phosphate. L-Histidinol phosphate + 2-Oxoglutarate <=> 3-(Imidazol-4-yl)-2-oxopropyl phosphate + L-Glutamate (R03243, EC 2.6.1.9). Catalysed by histidinol-phosphate aminotransferase: hisC (K7H06_10095), hisC (K7H06_14660).
8. L-Histidinol phosphate => L-Histidinol. L-Histidinol phosphate + H2O <=> L-Histidinol + Orthophosphate (R03013, EC 3.1.3.15). Catalysed by histidinol-phosphatase (PHP family): K7H06_10110.
9. L-Histidinol => L-Histidinal. Reaction R03012. No gene is listed for this step.
10. L-Histidinal => L-Histidine. Reaction R01163. No gene is listed for this step.

Modules complete in this genome:
- Histidine degradation, histidine => N-formiminoglutamate => glutamate (M00045)
